Organism: Brachypodium distachyon. PlantSEED functional roles with their genes and reactions; genes were assigned by protein similarity to curated Arabidopsis enzymes.

Hexokinase (EC 2.7.1.1)
  genes: Bradi2g60450.1, Bradi2g27150.1, Bradi2g19400.4, Bradi2g05670.2, Bradi2g48547.1, Bradi2g49460.1, Bradi2g18877.1, Bradi2g33380.1
  ATP + beta-D-Glucose <=> ADP + H+ + beta-D-Glucose 6-phosphate
  ATP + MANNOSE <=> ADP + H+ + D-mannose-6-phosphate
  ATP + alpha-D-Galactose <=> ADP + H+ + D-Galactose 1-phosphate
  ATP + alpha-D-Glucose <=> ADP + H+ + alpha-D-Glucose 6-phosphate
  ATP + beta-D-Fructose <=> ADP + H+ + beta-D-Fructose 6-phosphate
1,4-alpha-glucan phosphorylase (EC 2.4.1.1)
  genes: Bradi1g08070.1, Bradi1g08094.1, Bradi2g55120.1
  Phosphate => Glucose-1-phosphate
Phosphoglucomutase (EC 5.4.2.2)
  genes: Bradi1g11440.2, Bradi3g22930.2
  Glucose-1-phosphate <=> alpha-D-Glucose 6-phosphate
Beta-amylase (EC 3.2.1.2)
  genes: Bradi3g02800.1, Bradi4g38630.1, Bradi2g00824.2, Bradi3g33730.1, Bradi2g08187.1, Bradi1g25447.2, Bradi1g25440.1, Bradi1g18390.1, Bradi1g62400.1, Bradi3g28210.1, Bradi1g75610.1
  H2O + CPD-13198 <=> Maltose + Amylopectin
  H2O => Maltose
  H2O => alpha-Maltose
  H2O + CPD-13198 <=> Maltose + Branched-Unphos-Amylopectin-Tails
Starch, water dikinase (EC 2.7.9.4)
  genes: Bradi1g41907.2, Bradi3g11270.1
  H2O + ATP + Starch <=> Phosphate + AMP + 6-Phosphogluco-Amylopectins
Phosphoglucan, water dikinase (EC 2.7.9.5)
  genes: Bradi1g50530.1
  H2O + ATP + 6-Phosphogluco-Amylopectins <=> Phosphate + AMP + 6-Phosphoglc-3-Phosphoglc-Amylopectins
4-alpha-glucanotransferase (amylomaltase) (EC 2.4.1.25)
  genes: Bradi1g18650.1, Bradi1g20790.1
  alpha-D-Glucose + Long-linear-glucans <=> 2 Short-glucans
  D-Glucose => Amylotriose
Alpha-amylase (EC 3.2.1.1)
  genes: Bradi4g32140.1, Bradi1g35050.1, Bradi3g58010.1, Bradi2g48150.1
  H2O + Long-linear-glucans <=> Short-glucans
  H2O + Starch <=> Large-branched-glucans
Starch debranching enzyme, pullulanase (EC 3.2.1.142)
  genes: Bradi5g00540.1
  H2O + Large-branched-glucans <=> Long-linear-glucans
Alpha-glucosidase (EC 3.2.1.20)
  genes: Bradi1g52510.1
  H2O + alpha-Maltose <=> 2 alpha-D-Glucose
Phosphoglucan phosphatase DSP4/SEX4 (EC 3.1.3.-)
  genes: Bradi1g78040.4
  H2O + 6-Phosphogluco-Amylopectins <=> Phosphate + CPD-13198
Starch debranching enzyme, isoamylase (EC 3.2.1.68)
  genes: Bradi3g40410.1, Bradi4g32707.1
  H2O + Branched-Unphos-Amylopectin-Tails <=> Amylopectin + Linear-Malto-Oligosaccharides

PlantSEED subsystem: Starch degradation.
Class: Carbohydrates
MetaCyc pathways covered: starch degradation II